A KEGG organism pathway
Organism: Flagellimonas aurea (Prokaryotes > Bacteria > Bacteroidota > Flagellimonas)
Projected from a reference pathway through KEGG orthologs, so not all of it need apply to this organism.
Only part of this genome's gene assignments is listed here.

## Genes
  ABWH94_01425: cbb3-type cytochrome c oxidase N-terminal domain-containing protein [K00406]
  ppk1 (ABWH94_16740): polyphosphate kinase [K00937; EC 2.7.4.1]
  atpB (ABWH94_03365): F-type H+-transporting ATPase subunit a [K02108]
  atpE (ABWH94_03360): F-type H+-transporting ATPase subunit c [K02110]
  atpA (ABWH94_03345): F-type H+/Na+-transporting ATPase subunit alpha [K02111; EC 7.1.2.2, 7.2.2.1]
  atpD (ABWH94_05275): F-type H+/Na+-transporting ATPase subunit beta [K02112; EC 7.1.2.2, 7.2.2.1]
  atpH (ABWH94_03350): F-type H+-transporting ATPase subunit delta [K02113]
  ABWH94_05280: F0F1 ATP synthase subunit epsilon [K02114]
  atpG (ABWH94_03340): F-type H+-transporting ATPase subunit gamma [K02115]
  cyoE (ABWH94_00925): heme o synthase [K02257; EC 2.5.1.141]

This pathway is Oxidative phosphorylation - Flagellimonas aurea.
KEGG pathway faw00190
Class: Metabolism > Energy metabolism

## Modules complete in this genome
  Cytochrome c oxidase, cbb3-type (M00156)
  F-type ATPase, prokaryotes and chloroplasts (M00157)
